Novobiocin biosynthesis - Nocardia tengchongensis
KEGG pathway ntc00401
Organism: Nocardia tengchongensis (Prokaryotes > Bacteria > Actinomycetota > Nocardia)
Genes are placed on KEGG's reference pathway by orthology. The organism may not use every step.
Class: Metabolism > Biosynthesis of other secondary metabolites

## Reactions
- L-Tyrosine <=> 3-(4-Hydroxyphenyl)pyruvate. L-Tyrosine + 2-Oxoglutarate <=> 3-(4-Hydroxyphenyl)pyruvate + L-Glutamate (R00734, EC 2.6.1.9). Catalysed by histidinol-phosphate aminotransferase: KHQ06_05050, hisC (KHQ06_07010), KHQ06_16350, KHQ06_18165, KHQ06_37440.
- Prephenate => 3-(4-Hydroxyphenyl)pyruvate. Prephenate + NAD+ <=> 3-(4-Hydroxyphenyl)pyruvate + CO2 + NADH + H+ (R01728, EC 1.3.1.12). Catalysed by prephenate dehydrogenase: KHQ06_07055.
